Photosynthesis > photophosphorylation > photosystem I > PS-I complex > component PsaH
Manihot esculenta, MapMan bin assignment (MapMan store resource 540)

Identifier: 1.1.4.2.8
Parent bin: Photosynthesis > photophosphorylation > photosystem I > PS-I complex

Genes assigned to this bin (2):
- LOC110625775 (photosystem I reaction center subunit VI, chloroplastic)
- LOC110612773 (photosystem I reaction center subunit VI-1, chloroplastic)
